EMBL GEMs Micromonospora narathiwatensis DSM 45248, a genome-scale metabolic model of Micromonospora narathiwatensis DSM 45248: subsystems with one or two reactions
The model file names no subsystems; reactions are grouped by the subsystem or pathway that their identifiers have in BiGG, VMH, KEGG or MetaCyc, so a group may be only a fragment of its pathway.

1. 3-oxoadipyl-CoA thiolase, EC 2.3.1.174
   CoA + 3-Oxoadipyl-CoA → Acetyl-CoA + Succinyl-CoA  (cytosol)
   Genes: WP_091190682.1
Subsystem: Benzoate degradation

1. 4-Aminobutyraldehyde:NAD+ oxidoreductase, EC 1.2.1.3
   4-Aminobutanal + H2O + NADP+ → 4-Aminobutanoate + 2 H+ + NADPH  (cytosol)
   Genes: WP_091201352.1
Subsystem: Urea cycle and metabolism of amino groups

1. Phosphoacetylglucosamine mutase, EC 5.4.2.3
   N-Acetyl-D-glucosamine 6-phosphate ⇌ N-Acetyl-D-glucosamine 1-phosphate  (cytosol)
   Genes: WP_091198198.1
Subsystem: Aminosugars metabolism

1. Adenylate kinase (Inorganic triphosphate), EC 2.7.4.3
   AMP + Inorganic triphosphate ⇌ ADP + Diphosphate  (cytosol)
   Genes: WP_091198272.1
2. CTP synthase  NH3, EC 6.3.4.2
   ATP + Ammonium + UTP → ADP + CTP + 2 H+ + Phosphate  (cytosol)
   Genes: WP_091191834.1
Subsystem: Nucleotide Metabolism

1. Adenylate kinase (d form)
   DAMP + DATP ⇌ 2 DADP  (cytosol)
   Genes: WP_091198272.1
2. Sulfate adenylyltransferase, EC 2.7.7.4
   ATP + H+ + Sulfate → Adenosine 5'-phosphosulfate + Diphosphate  (cytosol)
   Genes: WP_091200982.1 and WP_091200984.1
Subsystem: Nucleotides

1. Adenosine kinase
   Adenosine + GTP → AMP + GDP + H+  (cytosol)
   Genes: WP_091196376.1
2. Adenosine kinase
   Adenosine + DGTP → AMP + DGDP + H+  (cytosol)
   Genes: WP_091196376.1
Subsystem: Purine synthesis

1. Acetamide transport, extracellular
   Acetamide [extracellular space] ⇌ Acetamide [cytosol]
Subsystem: Transport of unknown mechanism

1. 4 amino 5 hydroxymethyl 2 methylpyrimidine synthetase
   5-amino-1-(5-phospho-D-ribosyl)imidazole + 2 H+ → 4-Amino-5-hydroxymethyl-2-methylpyrimidine + Glycolaldehyde + Phosphate  (cytosol)
   Genes: WP_091198238.1
Subsystem: Thiamine metabolism

1. 4 amino 5 hydroxymethyl 2 methylpyrimidine synthetase
   5-amino-1-(5-phospho-D-ribosyl)imidazole + H2O → 4-Amino-5-hydroxymethyl-2-methylpyrimidine + Glycolaldehyde + 0.5 O2 + Phosphate  (cytosol)
   Genes: WP_091198238.1
Subsystem: Coenzymes and prosthetic groups

1. Phosphoribosylaminoimidazole carboxylase, EC 4.1.1.21
   5-amino-1-(5-phospho-D-ribosyl)imidazole + CO2 ⇌ 5-amino-1-(5-phospho-D-ribosyl)imidazole-4-carboxylate + H+  (cytosol)
   Genes: WP_091201299.1 and WP_091201301.1
Subsystem: IMP Biosynthesis

1. Alcohol dehydrogenase  glycerol  NADP, EC 1.1.1.72
   D-Glyceraldehyde + H+ + NADPH → Glycerol + NADP+  (cytosol)
   Genes: WP_091191569.1 or WP_091202219.1
2. D-Glyceraldehyde dehydrogenase, EC 1.2.1.3
   D-Glyceraldehyde + H2O + NAD+ → (R)-Glycerate + 2 H+ + NADH  (cytosol)
   Genes: WP_091201065.1 or WP_091201352.1
Subsystem: Glycerolipid metabolism

1. S-adenosylmethione:2-demthylmenaquinone methyltransferase (menaquinone 8)
   2-Demethylmenaquinone 8 + S-Adenosyl-L-methionine + H+ → S-Adenosyl-L-homocysteine + Menaquinol 8  (cytosol)
   Genes: WP_091202834.1
Subsystem: Ubiquinone Biosynthesis

1. L-arginine transport via ABC system, EC 3.6.3.21
   ATP [cytosol] + H2O [cytosol] + L-Arginine [extracellular space] → ADP [cytosol] + L-Arginine [cytosol] + H+ [cytosol] + Phosphate [cytosol]
   Genes: WP_091191745.1 and WP_091193255.1 and WP_091195943.1
2. L-threonine transport via ABC system
   ATP [cytosol] + H2O [cytosol] + L-Threonine [extracellular space] → ADP [cytosol] + H+ [cytosol] + Phosphate [cytosol] + L-Threonine [cytosol]
   Genes: WP_091191620.1 and WP_091195952.1 and WP_091195960.1 and WP_091198474.1 and WP_091198476.1
Subsystem: ATP-driven transport

1. Betaine-aldehyde dehydrogenase, EC 1.2.1.8
   Betaine aldehyde + H2O + NADP+ → Glycine betaine + 2 H+ + NADPH  (cytosol)
   Genes: WP_091191185.1 or WP_091192884.1 or WP_091195238.1
2. CHOLINE-SULFATASE-RXN, EC 3.1.6.6
   H2O + Choline sulfate → Choline + H+ + Sulfate  (cytosol)
   Genes: WP_091192286.1
Subsystem: Alternate Carbon and Nitrogen source, Amines and Polyamines Metabolism

1. 2-dehydro-3-deoxy-D-gluconate transport via proton symport, reversible
   2-Dehydro-3-deoxy-D-gluconate [extracellular space] + H+ [extracellular space] ⇌ 2-Dehydro-3-deoxy-D-gluconate [cytosol] + H+ [cytosol]
Subsystem: Secondary transporters

1. Dihydroneopterin aldolase
   Dihydroneopterin → Glycolaldehyde + 2 Amino 4 hydroxy 6 hydroxymethyl 7 8 dihydropteridine  (cytosol)
Subsystem: Folate biosynthesis

1. DHORD3, EC 1.3.3.1
   (S)-Dihydroorotate + Menaquinone 6 ⇌ Orotate + Menaquinol 6  (cytosol)
   Genes: WP_091191702.1
Subsystem: UTP/CTP de novo Synthesis

1. GTP cyclohydrolase II
   GTP + 3 H2O → Formate + 2 H+ + Diphosphate + 2 5 Diamino 6 hydroxy 4 5 phosphoribosylamino pyrimidine  (cytosol)
   Genes: WP_091193246.1 or WP_091201981.1
2. Diaminohydroxyphosphoribosylaminopyrimidine deaminase
   H+ + H2O + 2 5 Diamino 6 hydroxy 4 5 phosphoribosylamino pyrimidine → 5-Amino-6-(5'-phosphoribosylamino)uracil + Ammonium  (cytosol)
   Genes: WP_091191730.1
Subsystem: Riboflavin metabolism

1. 3-hydroxyacyl-CoA dehydratase (3-hydroxyisobutyryl-CoA) (mitochondria), EC 4.2.1.17
   H2O + 2-Methylprop-2-enoyl-CoA → (S)-3-Hydroxyisobutyryl-CoA  (cytosol)
Subsystem: Valine, leucine and isoleucine degradation

1. Endoglucanase (beta-1,4 glc) (extracellular)
   124 H2O + Celluose (n=500 repeating units, beta-1,4 glc) → 125 Cellulose (n=4 repeating units)  (extracellular space)
   Genes: WP_091196705.1
Subsystem: Cellulose Metabolism

1. Fatty acid biosynthesis (n-C20:0)
   3 H+ + Malonyl-[acyl-carrier protein] + 2 NADPH + Octadecanoyl-ACP (n-C18:0ACP) → Acyl carrier protein + CO2 + H2O + 2 NADP+ + Eicosanoyl-ACP (n-C20:0)  (cytosol)
Subsystem: Fatty acid synthesis

1. Flavodoxin : nadp reductase
   2 Flavodoxin reduced + H+ + NADH + 2 NADP+ ⇌ 2 Flavodoxin semi oxidized + NAD+ + 2 NADPH  (cytosol)
2. NADH dehydrogenase
   3 H+ [cytosol] + NADH [cytosol] + Ubiquinone [cytosol] → NAD+ [cytosol] + 2 H+ [extracellular space] + Ubiquinol [cytosol]
   Genes: WP_091196718.1
Subsystem: Energy Metabolism

1. FRDO, EC 1.18.1.2
   NADP+ + Reduced ferredoxin ⇌ H+ + NADPH + Oxidized ferredoxin  (cytosol)
   Genes: WP_091193203.1 and WP_091193206.1
Subsystem: Respiratory chain

1. Glycine cleavage complex, EC 2.1.2.10
   5,6,7,8-Tetrahydrofolate + S Aminomethyldihydrolipoylprotein → 5,10-Methylenetetrahydrofolate + Ammonium + Dihydrolipolprotein  (cytosol)
   Genes: WP_091202497.1
Subsystem: One carbon pool by folate

1. Glyoxalase I; Ni-dependent, EC 4.4.1.5
   (R)-S-Lactoylglutathione ⇌ Reduced glutathione + Methylglyoxal  (cytosol)
   Genes: WP_091191288.1
Subsystem: Calvin cycle/Pentose phosphate pathway

1. Glutathione peridoxase, EC 1.11.1.9
   2 Reduced glutathione + Hydrogen peroxide → Oxidized glutathione + 2 H2O  (cytosol)
   Genes: WP_091196240.1
Subsystem: Glutathione metabolism

1. 3-hydroxycinnamic acid transport via proton symport, reversible
   3-hydroxycinnamic acid [extracellular space] + H+ [extracellular space] ⇌ 3-hydroxycinnamic acid [cytosol] + H+ [cytosol]
   Genes: WP_091192915.1
2. 3-(3-hydroxyphenyl)propionate transport via proton symport, reversible
   3-(3-hydroxy-phenyl)propionate [extracellular space] + H+ [extracellular space] ⇌ 3-(3-hydroxy-phenyl)propionate [cytosol] + H+ [cytosol]
   Genes: WP_091192915.1
Subsystem: Putative Transporters

1. HCO3 equilibration reaction, EC 4.2.1.1
   CO2 + H2O ⇌ H+ + Bicarbonate  (cytosol)
   Genes: WP_091202866.1 (can also be spontaneous)
Subsystem: Butanoate metabolism

1. Hydroxymethylglutaryl-CoA lyase, EC 4.1.3.4
   Hydroxymethylglutaryl CoA → Acetoacetate + Acetyl-CoA  (cytosol)
   Genes: WP_091199837.1
Subsystem: Terpenoid backbone biosynthesis

1. Potassium transport out via proton antiport
   Potassium [cytosol] + H+ [extracellular space] → H+ [cytosol] + Potassium [extracellular space]
   Genes: WP_091190874.1 or WP_091190878.1 or WP_091190881.1 or WP_091190890.1 or WP_091200028.1
2. Nitrite transport, extracellular
   Nitrite [cytosol] → Nitrite [extracellular space]
Subsystem: Channel-type facilitator

1. Lactate dehydrogenase
   Menaquinol 8 + 2 Pyruvate + Dihydrolipoyl carrier protein LarG ⇌ 2 D-Lactate + Menaquinone 8 + Lipoyl carrier protein LarG  (cytosol)
Subsystem: Anaplerotic Pathway

1. Laminaribiase
   H2O + Laminaribiose → 2 D-Glucose  (cytosol)
   Genes: WP_091194883.1
2. Laminarinase (extracellular)
   14 H2O + Laminarin (n=30 repeat units, beta -1,3 glc) → 15 Laminaribiose  (extracellular space)
   Genes: WP_091192717.1
Subsystem: Laminarine Metabolism

1. Mannose 1 phosphate guanylyltransferase, EC 2.7.7.13
   GTP + H+ + D-Mannose 1-phosphate → GDP-D-mannose + Diphosphate  (cytosol)
   Genes: WP_091196333.1
Subsystem: Fructose and mannose metabolism

1. Mehler reaction, EC 1.6.3.2
   H+ + NADPH + 0.5 O2 → H2O + NADP+  (cytosol)
   Genes: WP_091195287.1
Subsystem: Photosynthesis

1. Myo Inositol 1 phosphate synthase, EC 5.5.1.4
   D-Glucose 6-phosphate → 1D-myo-Inositol 1-phosphate  (cytosol)
   Genes: WP_091194446.1 or WP_091196816.1 or WP_091199714.1
Subsystem: Inositol phosphate metabolism

1. Methylmalonate-semialdehyde dehydrogenase (propanol), EC 1.2.1.87
   CoA + NAD+ + Propanal ⇌ H+ + NADH + Propanoyl-CoA  (cytosol)
   Genes: WP_091202405.1
Subsystem: 1 2 Propanediol Catabolism

1. Methylmalonate-semialdehyde dehydrogenase (malonic semialdehyde), EC 1.2.1.27
   CoA + Malonate semialdehyde + NAD+ → Acetyl-CoA + CO2 + NADH  (cytosol)
   Genes: WP_091202405.1
Subsystem: Inositol Metabolism

1. Mannitol dehydrogenase (fructose), EC 1.1.1.67
   NAD+ + D-Mannitol → D-Fructose + H+ + NADH  (cytosol)
2. Mannitol dehydrogenase, EC 1.1.1.255
   NAD+ + D-Mannitol ⇌ H+ + D-Mannose + NADH  (cytosol)
Subsystem: Mannitol Metabolism

1. Nicotinate-mononucleotide adenylyltransferase, EC 6.3.5.1
   ATP + Deamino-NAD+ + L-Glutamine + H2O → AMP + L-Glutamate + H+ + NAD+ + Diphosphate  (cytosol)
   Genes: WP_091196471.1 or WP_091196518.1
2. Purine nucleoside phosphorylase, EC 2.4.2.1
   Phosphate + N Ribosylnicotinamide C11H15N2O5 ⇌ H+ + Nicotinamide + Alpha-D-Ribose 1-phosphate  (cytosol)
   Genes: WP_091199216.1
Subsystem: NAD Metabolism

1. NAPRTase, EC 2.4.2.11
   H+ + Nicotinate + 5-Phospho-alpha-D-ribose 1-diphosphate → Nicotinate D-ribonucleotide + Diphosphate  (cytosol)
   Genes: WP_091193794.1
Subsystem: Nicotinate and nicotinamide metabolism

1. Nucleoside diphosphate kinase  ATPIDP, EC 2.7.4.6
   ATP + IDP → ADP + ITP  (cytosol)
   Genes: WP_091197075.1
Subsystem: Purine metabolism

1. Ammomnium proton dissociation
   H+ + Ammonia ⇌ Ammonium  (cytosol)
   Genes: none (spontaneous)
Subsystem: Other

1. Nucleoside-triphosphatase (ATP), EC 3.6.4.9
   ATP + H2O → ADP + H+ + Phosphate  (cytosol)
   Genes: WP_091195881.1 or WP_091198756.1 or WP_091200015.1 or WP_091202616.1
2. ATP maintenance requirement, EC 3.6.1.15, 3.6.1.3, 3.6.1.5
   ATP + H2O → ADP + H+ + Phosphate  (cytosol)
   Genes: none (spontaneous)
Subsystem: Biomass and maintenance functions

1. NTRARz
   Nitrate + Reduced thioredoxin → H2O + Nitrite + Oxidized thioredoxin  (cytosol)
   Genes: WP_091190341.1
Subsystem: Nitrite metabolism

1. Phenylacetic acid transport via outer membrane porin
   Phenylacetic acid [extracellular space] ⇌ Phenylacetic acid [periplasm]
   Genes: WP_091198704.1
Subsystem: Aromatic Acid Breakdown

1. Pyruvate dehydrogenase (lipoamide), EC 1.2.4.1
   H+ + Pyruvate + Lipoamide → CO2 + S-Acetyldihydrolipoamide  (cytosol)
   Genes: WP_091192552.1 and WP_091200005.1
2. Pyruvate dehydrogenase (dihydrolipoamide) reversible, EC 2.3.1.12
   CoA + S-Acetyldihydrolipoamide ⇌ Acetyl-CoA + Dihydrolipoamide  (cytosol)
   Genes: WP_091200003.1
Subsystem: Gluconeogenesis

1. Polyphosphate kinase
   ATP + Diphosphate → ADP + Inorganic triphosphate  (cytosol)
   Genes: WP_091190410.1 or WP_091198710.1
2. Polyphosphate kinase
   ATP + Phosphate → ADP + Diphosphate  (cytosol)
   Genes: WP_091198710.1
Subsystem: Respiration

1. 4'-Phosphopantothenate:L-cysteine ligase, EC 6.3.2.5
   D-4'-Phosphopantothenate + ATP + L-Cysteine → N-((R)-4-Phosphopantothenoyl)-L-cysteine + AMP + H+ + Diphosphate  (cytosol)
   Genes: WP_091191709.1
Subsystem: CoA Biosynthesis

1. Pyridoxine oxidase, EC 1.4.3.5
   O2 + Pyridoxine → Hydrogen peroxide + Pyridoxal  (cytosol)
   Genes: WP_091200582.1
Subsystem: Vitamin B6 metabolism

1. Pyridoxal oxidase, EC 1.4.3.5
   2 Hydrogen peroxide + Pyridoxamine → 2 H2O + Ammonium + 0.5 O2 + Pyridoxal  (cytosol)
   Genes: WP_091200582.1
Subsystem: Pyridoxine Metabolism

1. SHCHF2
   Fe2+ + Sirohydrochlorin 2 → 2 H+ + Siroheme  (cytosol)
   Genes: WP_091197197.1
Subsystem: Cofactor Metabolism

1. Succinyl-coA reductase (NADPH), EC 1.2.1.76
   H+ + NADPH + Succinyl-CoA ⇌ CoA + NADP+ + Succinic semialdehyde  (cytosol)
   Genes: WP_091201358.1
Subsystem: Oxidoreduction of electron transfer metabolites

1. DTDP-4-dehydrorhamnose reductase, EC 1.1.1.133
   DTDP-L-rhamnose + NADP+ ⇌ DTDP-4-dehydro-6-deoxy-L-mannose + H+ + NADPH  (cytosol)
   Genes: WP_091191662.1
Subsystem: Lipopolysaccharide biosynthesis

1. Hydrogen peroxide reductase (thioredoxin), EC 1.11.1.16
   Hydrogen peroxide + Reduced thioredoxin → 2 H2O + Oxidized thioredoxin  (cytosol)
   Genes: (WP_091199733.1 and WP_091201794.1) or (WP_091200886.1 and WP_091201794.1)
Subsystem: Cofactor and Prosthetic Group Metabolism

1. Tryptophan transaminase, EC 2.6.1.27
   2-Oxoglutarate + L-Tryptophan ⇌ L-Glutamate + Indolepyruvate  (cytosol)
   Genes: WP_091192541.1 or WP_091195228.1 or WP_091196064.1 or WP_091197927.1 or WP_091199740.1
Subsystem: Tryptophan metabolism

1. UDP-N-acetyl-D-glucosamine 2-epimerase (Hydrolysis), EC 5.1.3.7
   H2O + UDP-N-acetyl-D-glucosamine → N-Acetyl-D-mannosamine + H+ + UDP  (cytosol)
   Genes: WP_091191406.1 or WP_091191447.1
Subsystem: Aminosugar metabolism